Clusters of the STRING functional association network
Organism: Nitrososphaera viennensis EN76

Response to virus, and DNA polymerase activity: cas4-1, cas2-1, cas1-1, AIC15994.1, cas3-1, cas7-1, AIC15998.1, AIC16001.1, AIC16003.1, cas3-2, cas5-2, cas7-2, cas8a1, cas6-2, cas4-2, cas1-2, cas2-2, cas5-1
Mixed, incl. Antiviral defense, and CRISPR-associated protein, Cas5: cas4-1, cas2-1, cas1-1, AIC15994.1, cas3-1, cas7-1, AIC15998.1, AIC16001.1, AIC16003.1, cas5-1
Antiviral defense, and CRISPR-associated Cas3-type HD domain: cas4-1, cas1-1, AIC15994.1, cas3-1, cas7-1
Response to virus: cas3-2, cas5-2, cas7-2, cas6-2, cas4-2, cas1-2, cas2-2
Mixed, incl. Preribosome, and Pseudouridine synthesis: AIC14215.1, AIC14330.1, AIC14331.1, nop, AIC14904.1, rps8e, AIC15529.1, rtcA, truB, rlmE, AIC15999.1, AIC16000.1, AIC16009.1, eIF-6, AIC16523.1, nep1, AIC16799.1
Mixed, incl. DNA modification, and YgjP-like, metallopeptidase domain: hsp20-1, AIC14472.1, AIC14473.1, AIC14474.1, AIC14554.1, AIC15338.1, AIC15339.1, AIC16477.1, AIC16478.1, AIC16479.1, AIC16480.1, AIC16481.1, AIC16482.1, AIC16585.1, AIC16586.1, AIC16587.1, AIC17102.1, AIC17104.1, AIC17105.1, AIC17224.1, AIC17225.1, chaB
Mixed, incl. DNA modification, and YgjP-like, metallopeptidase domain: hsp20-1, AIC14472.1, AIC14473.1, AIC14474.1, AIC16477.1, AIC16478.1, AIC16479.1, AIC16480.1, AIC16481.1, AIC16482.1, AIC17102.1, AIC17104.1, AIC17105.1
DNA modification, and YgjP-like, metallopeptidase domain: AIC16477.1, AIC16478.1, AIC16479.1, AIC16480.1, AIC16481.1, AIC16482.1
Ribosome biogenesis, and RNA helicase activity: AIC14330.1, AIC14331.1, nop, AIC14904.1, rps8e, AIC15529.1, truB, rlmE, AIC16009.1, eIF-6, AIC16523.1
Preribosome, large subunit precursor, and RNA methylation: AIC14330.1, AIC14331.1, rps8e, rlmE, eIF-6
Mixed, incl. Negative regulation of RNA metabolic process, and TRAM domain: AIC14554.1, AIC15338.1, AIC15339.1, AIC16585.1, AIC16586.1, AIC16587.1
Mixed, incl. DNA alkylation, and Neuronal acetylcholine receptor: AIC14414.1, AIC14415.1, AIC14416.1, AIC14417.1, AIC14418.1, AIC14784.1, AIC14785.1, AIC15239.1, AIC15240.1, AIC16354.1, AIC16355.1, AIC16356.1, AIC16358.1, AIC16563.1, NVIE_RS01110, AIC17173.1, AIC17174.1, AIC17175.1, AIC17176.1, AIC17177.1, AIC17178.1, AIC17179.1, NVIE_RS11055
Mixed, incl. DNA alkylation, and Neuronal acetylcholine receptor: AIC14784.1, AIC14785.1, AIC15239.1, AIC15240.1, AIC16354.1, AIC16355.1, AIC16356.1, AIC16358.1, AIC16563.1, AIC17173.1, AIC17174.1, AIC17175.1, AIC17176.1, AIC17177.1, AIC17178.1, AIC17179.1, NVIE_RS11055
Mixed, incl. DNA alkylation, and Neuronal acetylcholine receptor: AIC14784.1, AIC14785.1, AIC15239.1, AIC15240.1, AIC16354.1, AIC16355.1, AIC16356.1, AIC16358.1, AIC16563.1, NVIE_RS11055
Neuronal acetylcholine receptor, and DNA alkylation: AIC15239.1, AIC16354.1, AIC16355.1, AIC16356.1, AIC16358.1
Mixed, incl. Restriction system, and Integrase-like, catalytic domain superfamily: AIC17173.1, AIC17174.1, AIC17175.1, AIC17176.1, AIC17177.1, AIC17178.1, AIC17179.1
Mostly uncharacterized, incl. Restriction system: AIC14414.1, AIC14415.1, AIC14416.1, AIC14417.1, AIC14418.1, NVIE_RS01110
Mixed, incl. External side of plasma membrane, and Ketone catabolic process: AIC14406.1, AIC14408.1, AIC14409.1, AIC16059.1, AIC16060.1, AIC16061.1, AIC16062.1
Mixed, incl. ABC transporters, and UspA: AIC14933.1, AIC14934.1, AIC14935.1, AIC14937.1, AIC14938.1, AIC14939.1, AIC14940.1, AIC14949.1, AIC15841.1, AIC15842.1, AIC15843.1, AIC15844.1, yufO, fdrA, AIC15847.1, AIC15848.1, AIC15849.1, AIC15850.1, AIC16852.1, AIC16854.1, AIC16855.1, NVIE_0740, NVIE_RS16265, NVIE_RS12355
ABC transporters, and succinate-CoA ligase complex: AIC14949.1, AIC15841.1, AIC15842.1, AIC15843.1, AIC15844.1, yufO, fdrA, AIC15847.1, AIC15848.1, AIC15849.1, AIC15850.1
ABC transporter, permease, and Periplasmic binding protein-like I: AIC14949.1, AIC15842.1, AIC15843.1, AIC15844.1, yufO
Mixed, incl. UspA, and IPT/TIG domain: AIC14933.1, AIC14934.1, AIC14935.1, AIC14937.1, AIC14938.1, AIC14939.1, AIC14940.1, AIC16852.1, AIC16854.1, AIC16855.1, NVIE_0740, NVIE_RS12355
Uncharacterized: AIC14935.1, AIC14937.1, AIC14938.1, AIC14939.1, NVIE_0740
Mixed, incl. DDE transposase sub-family, and SpoVT-AbrB domain superfamily: AIC14182.1, AIC14183.1, AIC14359.1, AIC14361.1, AIC14362.1, AIC14547.1, AIC14548.1, AIC14549.1, AIC14550.1, AIC14551.1, AIC14552.1, AIC15249.1, AIC15250.1, AIC15251.1, AIC15252.1, AIC15253.1, AIC15254.1, AIC15521.1, AIC15522.1, AIC15523.1, AIC16525.1, AIC16526.1, AIC16527.1, AIC16528.1, AIC16747.1, AIC16748.1, AIC16749.1, AIC16762.1, AIC16763.1, AIC16764.1, AIC17212.1, AIC17213.1, AIC17214.1, AIC17215.1, AIC17216.1, endA1
Mixed, incl. DDE transposase sub-family, and SpoVT-AbrB domain superfamily: AIC14182.1, AIC14183.1, AIC14359.1, AIC14361.1, AIC14362.1, AIC15249.1, AIC15250.1, AIC15251.1, AIC15252.1, AIC15253.1, AIC15254.1, AIC15521.1, AIC15522.1, AIC15523.1, AIC16525.1, AIC16526.1, AIC16527.1, AIC16528.1, AIC16747.1, AIC16748.1, AIC16749.1, AIC16762.1, AIC16763.1, AIC16764.1, AIC17212.1, AIC17213.1, AIC17214.1, AIC17215.1, AIC17216.1
Mixed, incl. DDE transposase sub-family, and SpoVT-AbrB domain superfamily: AIC14182.1, AIC14183.1, AIC14359.1, AIC14361.1, AIC14362.1, AIC15521.1, AIC15522.1, AIC15523.1, AIC16525.1, AIC16526.1, AIC16527.1, AIC16528.1, AIC16747.1, AIC16748.1, AIC16749.1, AIC16762.1, AIC16763.1, AIC16764.1, AIC17212.1, AIC17213.1, AIC17214.1, AIC17215.1, AIC17216.1
Mixed, incl. DDE transposase sub-family, and Response to pH: AIC14182.1, AIC14183.1, AIC14359.1, AIC14361.1, AIC14362.1, AIC15521.1, AIC15522.1, AIC15523.1, AIC16525.1, AIC16526.1, AIC16527.1, AIC16528.1, AIC16747.1, AIC16748.1, AIC16749.1, AIC16762.1, AIC16763.1, AIC16764.1
Mixed, incl. Response to pH, and Zinc finger, SWIM-type: AIC14182.1, AIC14183.1, AIC16762.1, AIC16763.1, AIC16764.1
Mixed, incl. Patatin-like phospholipase, and Cupin 2, conserved barrel: AIC14359.1, AIC14361.1, AIC14362.1, AIC15521.1, AIC15522.1, AIC15523.1
Mixed, incl. Domain of unknown function DUF5679, and Zinc finger, SWIM-type: AIC17212.1, AIC17213.1, AIC17214.1, AIC17215.1, AIC17216.1
Mixed, incl. SpoVT-AbrB domain, and Zinc finger, SWIM-type: AIC15249.1, AIC15250.1, AIC15251.1, AIC15252.1, AIC15253.1, AIC15254.1
Mixed, incl. tRNA-splicing endonuclease, and Protein of unknown function DUF6659: AIC14547.1, AIC14548.1, AIC14549.1, AIC14550.1, AIC14551.1, AIC14552.1, endA1
Preribosome, and RNA 3-terminal phosphate cyclase/enolpyruvate transferase, alpha/beta: AIC14215.1, rtcA, AIC15999.1, AIC16000.1, nep1, AIC16799.1
Mostly uncharacterized, incl. Response to pH, and Deoxyribonucleoside monophosphate metabolic process: AIC14312.1, thyX, AIC14315.1, AIC14621.1, AIC14622.1, AIC14800.1, AIC14802.1, AIC15278.1, AIC15494.1, AIC15495.1, AIC15496.1, AIC15497.1, AIC15498.1, AIC16159.1, terC, AIC16161.1, AIC16162.1, NVIE_RS02925, NVIE_1071
Mixed, incl. Aldo/keto reductase family, and Extracellular region: AIC14800.1, AIC14802.1, AIC15278.1, AIC15494.1, AIC15495.1, AIC15496.1, AIC15497.1, AIC15498.1, NVIE_RS02925, NVIE_1071
Mixed, incl. Aldo/keto reductase family, and Extracellular region: AIC14800.1, AIC14802.1, AIC15278.1, NVIE_RS02925, NVIE_1071
Transmembrane helix: AIC15494.1, AIC15495.1, AIC15496.1, AIC15497.1, AIC15498.1
Mixed, incl. Deoxyribonucleoside monophosphate metabolic process: AIC14312.1, thyX, AIC14315.1, AIC14621.1, AIC14622.1
Mostly uncharacterized, incl. Protein of unknown function DUF1326, and Cell division: AIC14222.1, AIC14226.1, AIC14227.1, AIC14307.1, AIC14308.1, AIC14309.1, AIC14310.1, AIC14311.1, AIC14374.1, AIC14375.1, AIC14644.1, AIC14810.1, AIC15014.1, AIC15016.1, cdc48-2, AIC15882.1, AIC15883.1, AIC15884.1, AIC15885.1, AIC15886.1, AIC15887.1, AIC15888.1, AIC16066.1, AIC16067.1, AIC16068.1, AIC16069.1, AIC16629.1, AIC16630.1, AIC16631.1, AIC16925.1, AIC16926.1, AIC16927.1, AIC16928.1, AIC16929.1, AIC16930.1, NVIE_0817, NVIE_2715
Mostly uncharacterized, incl. Protein of unknown function DUF1326, and PLD-like domain: AIC14307.1, AIC14308.1, AIC14309.1, AIC14310.1, AIC14311.1, AIC14644.1, AIC14810.1, AIC15014.1, AIC15016.1, cdc48-2, AIC15882.1, AIC15883.1, AIC15884.1, AIC15885.1, AIC15886.1, AIC15887.1, AIC15888.1, AIC16066.1, AIC16629.1, AIC16630.1, AIC16631.1, AIC16925.1, AIC16926.1, AIC16927.1, AIC16928.1, AIC16929.1, AIC16930.1, NVIE_0817, NVIE_2715
